Clusters of the STRING functional association network
Organism: Bacillus anthracis str. 'Ames Ancestor'

Glyoxylate cycle, and Glycolate oxidase complex: aceB, aceA, GBAA_RS06680, glcD, GBAA_RS07290
Phenylalanine, tyrosine and tryptophan biosynthesis, and Histidine biosynthesis: trpE, GBAA_RS06415, trpD, trpC, trpF, trpB, trpA, hisZ, hisG, hisD, hisB, hisH, hisA, hisF, hisE, GBAA_RS07280, GBAA_RS07285, aroC1, aroB, hisC1, aspB, dat1, GBAA_RS13400, aroA, tyrA, hisC2, aroC2, GBAA_RS14555, aroK, aroE, pheA, dat2, hisI
Phenylalanine, tyrosine and tryptophan biosynthesis: trpE, GBAA_RS06415, trpD, trpC, trpF, trpB, trpA, aroC1, aroB, hisC1, aspB, dat1, GBAA_RS13400, aroA, tyrA, hisC2, aroC2, GBAA_RS14555, aroK, aroE, pheA, dat2
Aromatic amino acid biosynthesis: trpE, GBAA_RS06415, trpD, trpC, trpF, trpB, trpA, aroC1, aroB, aroA, aroC2, GBAA_RS14555, aroK, aroE
Tryptophan biosynthesis: trpD, trpC, trpF, trpB, trpA
Chorismate metabolic process: aroC1, aroB, aroA, aroC2, GBAA_RS14555, aroK, aroE
Novobiocin biosynthesis: hisC1, aspB, tyrA, hisC2, pheA
Histidine biosynthesis: hisZ, hisG, hisD, hisB, hisH, hisA, hisF, hisE, GBAA_RS07280, hisI
Histidine biosynthesis protein, and Imidazoleglycerol-phosphate synthase activity: hisD, hisB, hisH, hisA, hisF
Lysine biosynthesis, and Arginine biosynthesis: rocF, GBAA_RS04530, rocD, lysA, dapB, dapG1, GBAA_RS11410, asd1, dapA1, GBAA_RS14875, argH1, dapA2, dapG2, asd2, murE, GBAA_RS20360, dapH, GBAA_RS20515, argF, argD, argB, argJ, argC, argR, argH2, argG, dapF, GBAA_RS27735
Arginine biosynthesis: rocF, GBAA_RS04530, rocD, GBAA_RS11410, GBAA_RS14875, argH1, argF, argD, argB, argJ, argC, argR, argH2, argG, GBAA_RS27735
Arginine biosynthesis: GBAA_RS14875, argH1, argF, argD, argB, argJ, argC, argR, argH2, argG
Arginine biosynthesis: argF, argD, argB, argJ, argC
Diaminopimelate metabolic process, and DapA-like: lysA, dapB, dapG1, asd1, dapA1, dapA2, dapG2, asd2, murE, GBAA_RS20360, dapH, GBAA_RS20515, dapF
Monobactam biosynthesis: dapB, dapG1, asd1, dapA1, dapA2, dapG2, asd2
Ribosomal subunit, and tRNA-binding: rplB, rplN, rplE, rpsH, rpsE, rpsD
Cysteine and methionine metabolism, and NlpA lipoprotein: cysK1, cysE, GBAA_RS00995, metN1, GBAA_RS01005, metN2, GBAA_RS01765, GBAA_RS01770, mtnK, drdI, GBAA_RS01940, cysK2, hom1, thrC, thrB, mtnN, GBAA_RS12895, GBAA_RS14130, GBAA_RS14265, GBAA_RS18520, metE, mtnA, mtnK-2, GBAA_RS20655, GBAA_RS20660, mtnW, mtnX, mtnB, mtnD, GBAA_RS20685, metH, GBAA_RS21770, metI, metC, GBAA_RS22365, cysM, GBAA_RS22380, GBAA_RS23815, megL, GBAA_RS24205, metK, luxS, GBAA_RS25075, metQ, GBAA_RS25490, metN3, hom2, metA, GBAA_RS27545
Cysteine and methionine metabolism: cysK1, cysE, mtnK, drdI, GBAA_RS01940, cysK2, hom1, thrC, thrB, mtnN, GBAA_RS12895, GBAA_RS14130, GBAA_RS14265, GBAA_RS18520, metE, mtnA, mtnK-2, GBAA_RS20655, GBAA_RS20660, mtnW, mtnX, mtnB, mtnD, GBAA_RS20685, metH, GBAA_RS21770, metI, metC, GBAA_RS22365, cysM, GBAA_RS22380, GBAA_RS23815, megL, GBAA_RS24205, metK, luxS, GBAA_RS25075, hom2, metA, GBAA_RS27545
Cysteine and methionine metabolism: cysK1, cysE, cysK2, hom1, thrC, thrB, mtnN, GBAA_RS12895, GBAA_RS14130, GBAA_RS18520, metE, GBAA_RS20660, metH, GBAA_RS21770, metI, metC, GBAA_RS22365, cysM, GBAA_RS22380, GBAA_RS23815, megL, GBAA_RS24205, metK, luxS, GBAA_RS25075, hom2, metA, GBAA_RS27545
Sulfur amino acid metabolic process, and Threonine biosynthesis: cysK1, cysE, cysK2, hom1, thrC, thrB, GBAA_RS12895, metE, GBAA_RS20660, metH, GBAA_RS21770, metI, metC, GBAA_RS22365, cysM, GBAA_RS23815, megL, GBAA_RS24205, metK, GBAA_RS25075, hom2, metA, GBAA_RS27545
Cysteine metabolic process, and Threonine biosynthesis: cysK1, cysE, cysK2, hom1, thrC, thrB, GBAA_RS12895, metI, metC, GBAA_RS22365, cysM, GBAA_RS24205, GBAA_RS25075, hom2, metA, GBAA_RS27545
Homoserine O-acetyltransferase activity, and Homoserine dehydrogenase: GBAA_RS12895, GBAA_RS24205, hom2, metA, GBAA_RS27545
Cys/Met metabolism, pyridoxal phosphate-dependent enzyme, and Cysteine synthase activity: cysK1, metI, metC, GBAA_RS22365, cysM, GBAA_RS25075
Homocysteine-binding domain, and UROD/MetE-like superfamily: metE, metH, GBAA_RS21770, megL, metK
Purine nucleosidase activity, and Detection of stimulus: mtnN, GBAA_RS14130, GBAA_RS18520, GBAA_RS22380, luxS
Amino acid salvage: mtnK, drdI, mtnA, mtnK-2, mtnW, mtnX, mtnB, mtnD
NIL domain, and NlpA lipoprotein: GBAA_RS00995, metN1, GBAA_RS01005, metN2, GBAA_RS01765, GBAA_RS01770
Mixed, incl. KOW (Kyprides, Ouzounis, Woese) motif., and Nucleotide-binding alpha-beta plait domain superfamily: rplW, rpmC, rplX, rplF, rplR
Proline metabolic process, and Cell activation: rocA, GBAA_RS04850, GBAA_RS04855, GBAA_RS11020, GBAA_RS13265, GBAA_RS13955, GBAA_RS13975, GBAA_RS13980, GBAA_RS13985, GBAA_RS13990, proA, proB, proC1, proC2, proC3, GBAA_RS21675, comER, GBAA_RS25635
Proline metabolic process, and trans-L-3-hydroxyproline dehydratase activity: rocA, GBAA_RS04850, GBAA_RS04855, GBAA_RS11020, GBAA_RS13265, GBAA_RS13980, proC1, proC2, proC3, GBAA_RS21675, GBAA_RS25635
Mixed, incl. trans-L-3-hydroxyproline dehydratase activity, and Proline iminopeptidase: GBAA_RS04850, GBAA_RS04855, GBAA_RS11020, GBAA_RS13265, GBAA_RS13980, GBAA_RS21675
Proline metabolic process: rocA, proC1, proC2, proC3, GBAA_RS25635
Mixed, incl. Ammonia-lyase activity, and Unsaturated fatty acid metabolic process: GBAA_RS01105, dsdA, ilvA, GBAA_RS10525, tdcB, GBAA_RS12550, GBAA_RS14795, GBAA_RS15695, sdaAA1, sdaAB1, GBAA_RS16570, GBAA_RS16790, GBAA_RS20985, sdaAA2, sdaAB2, GBAA_RS21810, GBAA_RS25060, GBAA_5306, GBAA_RS25890, GBAA_RS25895, GBAA_RS25900, GBAA_RS25905, GBAA_RS26585
Mixed, incl. Ammonia-lyase activity, and Lactoylglutathione lyase activity: GBAA_RS01105, dsdA, ilvA, GBAA_RS10525, tdcB, GBAA_RS12550, GBAA_RS14795, GBAA_RS15695, sdaAA1, sdaAB1, GBAA_RS16570, GBAA_RS16790, GBAA_RS20985, sdaAA2, sdaAB2, GBAA_RS21810, GBAA_RS25060, GBAA_RS26585
Ammonia-lyase activity, and Unsaturated fatty acid metabolic process: GBAA_RS01105, dsdA, ilvA, tdcB, sdaAA1, sdaAB1, GBAA_RS16790, sdaAA2, sdaAB2, GBAA_RS25060
L-serine ammonia-lyase activity: ilvA, sdaAA1, sdaAB1, sdaAA2, sdaAB2
Mixed, incl. Sulfur dioxygenase activity, and Lactoylglutathione lyase activity: GBAA_RS10525, GBAA_RS12550, GBAA_RS16570, GBAA_RS21810, GBAA_RS26585
Mixed, incl. Thioester domain, and Aldo-keto reductase family 5G: GBAA_5306, GBAA_RS25890, GBAA_RS25895, GBAA_RS25900, GBAA_RS25905
Mixed, incl. L-serine biosynthetic process, and Sigma factor regulator, N-terminal: GBAA_RS16175, GBAA_RS16180, GBAA_RS16185, serC, GBAA_RS16195, GBAA_RS16200, GBAA_RS16205, GBAA_RS16210
Mixed, incl. Iron-sulfur cluster assembly, and Response to oxidative stress: ahpF, ahpC, GBAA_RS04245, GBAA_RS04250, GBAA_0773, cdr, yrkD, GBAA_RS04265, GBAA_RS04270, GBAA_RS04275, GBAA_RS04280, GBAA_RS04295, GBAA_RS04925, katB, nrdI, nrdE, nrdF, GBAA_RS07130, GBAA_RS07915, msrA1, GBAA_RS09510, GBAA_RS09555, GBAA_RS09560, GBAA_RS10550, GBAA_RS10555, GBAA_RS10560, bsaA, GBAA_RS13650, GBAA_RS15100, GBAA_RS15105, GBAA_RS18740, copZ, GBAA_RS18750, GBAA_RS18755, GBAA_RS20400, sodA1, GBAA_RS22490, GBAA_RS22665, trx, tpx, thiI, GBAA_RS23790, ytpP, GBAA_RS24030, GBAA_RS24195, sodC, GBAA_RS25180, GBAA_RS25225, yutI, sufB, sufA, sufS, sufD, sufC, GBAA_RS25775, dps2, GBAA_RS26190, trxB, msrAB, sodA2
